Phosphatidylinositol phosphate biosynthesis in Pseudonocardia alni

Class: Phospholipid metabolism. Proteins placed by automatic annotation (unreviewed entries).

Member. Genes: HDA37_005352 (A0A852W7D4)
  a CDP-1,2-diacyl-sn-glycerol + 1D-myo-inositol 3-phosphate = a 1,2-diacyl-sn-glycero-3-phospho-(1D-myo-inositol-3-phosphate) + CMP + H(+) [RHEA:60504]
  1,2-di-(9Z-octadecenoyl)-sn-glycero-3-cytidine-5'-diphosphate + 1D-myo-inositol 3-phosphate = 1,2-di-(9Z-octadecenoyl)-sn-glycero-3-phospho-(1D-myo-inositol-3-phosphate) + CMP + H(+) [RHEA:61216]
